One subsystem of AGORA2 Treponema socranskii subsp paredis ATCC 35535, a genome-scale metabolic model of Treponema socranskii subsp paredis ATCC 35535, version 2.01: 3 reactions and 5 genes.

1. prephenate dehydrogenase, EC 1.3.1.12
   NAD+ + Prephenate => 3-(4-hydroxyphenyl)pyruvate + CO2 + NADH  (cytosol)
   Genes: HMPREF1221_RS09755

2. Tyrosine Transaminase, EC 2.6.1.1, 2.6.1.5, 2.6.1.57, 2.6.1.9
   2-Oxoglutarate + L-tyrosine <=> 3-(4-hydroxyphenyl)pyruvate + L-glutamate  (cytosol)
   Genes: (HMPREF1221_RS02430 or HMPREF1221_RS10960 or HMPREF1221_RS12075) or HMPREF1221_RS02430 or (HMPREF1221_RS11390 and unknown gene)

3. PrephenateNADP+ oxidoreductase(decarboxylating), EC 1.3.1.13
   NADP+ + Prephenate => 3-(4-hydroxyphenyl)pyruvate + CO2 + NADPH  (cytosol)
   Genes: HMPREF1221_RS09755

Subsystem: Tyrosine metabolism